Caffeine metabolism - Gigantopelta aegis (peltospirid snail)
KEGG pathway gae00232
Organism: Gigantopelta aegis (peltospirid snail) (Eukaryotes > Animals > other Protostomes > Mollusks)
Genes are placed on KEGG's reference pathway by orthology. The organism may not use every step.
Class: Metabolism > Biosynthesis of other secondary metabolites

Reactions:
- 1-Methylxanthine => 1-Methyluric acid. 1-Methylxanthine + H2O + Oxygen <=> 1-Methyluric acid + Hydrogen peroxide (R07942, EC 1.17.3.2). Catalysed by xanthine dehydrogenase/oxidase: 121370649, 121371427, 121371431, 121371433, 121379110, 121381254.
- 1,7-Dimethylxanthine => 1,7-Dimethyluric acid. 1,7-Dimethylxanthine + Oxygen + H2O <=> 1,7-Dimethyluric acid + Hydrogen peroxide (R07977, EC 1.17.3.2). Catalysed by xanthine dehydrogenase/oxidase: 121370649, 121371427, 121371431, 121371433, 121379110, 121381254.
- Theobromine => 3,7-Dimethyluric acid. Theobromine + H2O + Oxygen <=> 3,7-Dimethyluric acid + Hydrogen peroxide (R07978, EC 1.17.3.2). Catalysed by xanthine dehydrogenase/oxidase: 121370649, 121371427, 121371431, 121371433, 121379110, 121381254.
- 7-Methylxanthine => 7-Methyluric acid. 7-Methylxanthine + Oxygen + H2O <=> 7-Methyluric acid + Hydrogen peroxide (R07979, EC 1.17.3.2). Catalysed by xanthine dehydrogenase/oxidase: 121370649, 121371427, 121371431, 121371433, 121379110, 121381254.
